Organism: Cnuibacter physcomitrellae. Proteins placed by automatic annotation (unreviewed entries).

Member: apolipoprotein N-acyltransferase (EC 2.3.1.269). Genes: lnt (B5808_08815, A0A1X9LJC7), lnt (B5808_20280, A0A1X9LTT6)
  N-terminal S-1,2-diacyl-sn-glyceryl-L-cysteinyl-[lipoprotein] + a glycerophospholipid = N-acyl-S-1,2-diacyl-sn-glyceryl-L-cysteinyl-[lipoprotein] + a 2-acyl-sn-glycero-3-phospholipid + H(+) [RHEA:48228]

Pathway: lipoprotein biosynthesis (N-acyl transfer) (protein modification) in Cnuibacter physcomitrellae.
